UMP biosynthesis via salvage pathway in Pectobacterium atrosepticum SCRI1043

Class: Pyrimidine metabolism. Proteins placed by automatic annotation (unreviewed entries).

Sub-pathway: uracil from uridine (phosphorylase route)
Step 1 of 1: uridine phosphorylase (EC 2.4.2.3); pyrimidine-nucleoside phosphorylase (EC 2.4.2.2). Genes: udp (ECA0185, Q6DAR8)
  uridine + phosphate = alpha-D-ribose 1-phosphate + uracil [RHEA:24388]
